Organism: Pseudochryseolinea flava. Proteins placed by automatic annotation (unreviewed entries).

Other members. Genes: DQQ10_03100 (A0A364YBB5)

Pathway: UDP-alpha-D-xylose biosynthesis (nucleotide-sugar biosynthesis) in Pseudochryseolinea flava.
